Trehalose biosynthesis in Corynebacterium anserum

Class: Glycan biosynthesis. Proteins placed by automatic annotation (unreviewed entries).

Member: trehalose-phosphatase (EC 3.1.3.12). Genes: otsB (GP473_01635, A0A7G7YM51)
  alpha,alpha-trehalose 6-phosphate + H2O = alpha,alpha-trehalose + phosphate [RHEA:23420]
Other members. Genes: treZ (GP473_03565, A0A7G7YN06)
